Biosynthesis of various plant secondary metabolites - Pseudemcibacter aquimaris
KEGG pathway paqi00999
Organism: Pseudemcibacter aquimaris (Prokaryotes > Bacteria > Alphaproteobacteria > Pseudemcibacter)
Genes are placed on KEGG's reference pathway by orthology. The organism may not use every step.
Class: Metabolism > Biosynthesis of other secondary metabolites

Reactions:
- L-Methionine => S-Adenosyl-L-methionine. Orthophosphate + Diphosphate + S-Adenosyl-L-methionine <=> ATP + L-Methionine + H2O (R00177, EC 2.5.1.6). Catalysed by S-adenosylmethionine synthetase: metK (KW060_15720).
- 3-Dehydroshikimate => 3,5-Dehydroshikimate. 3-Dehydroshikimate + NADP+ <=> 3,5-Dehydroshikimate + NADPH + H+ (R12885, EC 1.1.1.25). Catalysed by shikimate dehydrogenase: KW060_15465.
